Organism: Drosophila ananassae. Proteins placed by automatic annotation (unreviewed entries).

Sub-pathway: isopentenyl diphosphate from (R)-mevalonate
Step 1 of 3: mevalonate kinase (EC 2.7.1.36). Genes: Dana\GF11467 (GF11467, B3MCU1)
  (R)-mevalonate + ATP = (R)-5-phosphomevalonate + ADP + H(+) [RHEA:17065]

Not placed at a step:
Other members. Genes: Dana\GF15482 (GF15482, B3ML74)

Pathway: isopentenyl diphosphate biosynthesis via mevalonate pathway (isoprenoid biosynthesis) in Drosophila ananassae.
